EIF5A hypusination in Metarhizium acridum CQMa 102

Class: Protein modification. Proteins placed by automatic annotation (unreviewed entries).

Member: deoxyhypusine monooxygenase (EC 1.14.99.29). Genes: LIA1 (MAC_01359, E9DUR1)
  [eIF5A protein]-deoxyhypusine + AH2 + O2 = [eIF5A protein]-hypusine + A + H2O [RHEA:14101]
